Organism: Amborella trichopoda
Source: MapMan bin assignment (PLAZA 5.0)

Genes assigned to this bin (1):
- ATR0763G285

MapMan bin: RNA biosynthesis > RNA polymerase II-dependent transcription > RNA polymerase-II phosphorylation/dephosphorylation > CTDK-I protein kinase complex > catalytic component CDKC-1/CTK1
Identifier: 15.3.2.1.1
Parent bin: RNA biosynthesis > RNA polymerase II-dependent transcription > RNA polymerase-II phosphorylation/dephosphorylation > CTDK-I protein kinase complex
